Hormone signaling - Vidua macroura (Pin-tailed whydah)
KEGG pathway vmc04081
Organism: Vidua macroura (Pin-tailed whydah) (Eukaryotes > Animals > Birds > Passeriformes)
Genes are placed on KEGG's reference pathway by orthology. The organism may not use every step.
Only part of this genome's gene assignments is listed here.
Class: Environmental Information Processing > Signaling molecules and interaction

[Interactions and regulation (reference wiring, genes placed by orthology)]
TRHR/128816069 [TRHR] activates GNA11 group (GNA11, GNB1, GNB5, GNG4, GNG5, GNG7, GNG10, GNG12, 128821385 [GNAQ], 128815888 [GNG11]).
GNA11 group activates PLCB1/PLCB4/PLCB2.
Urodilatin activates NPR1.
NPR1 activates 3',5'-Cyclic GMP.
3',5'-Cyclic GMP activates PRKG1/PRKG2.
SST activates SSTR2 group (SSTR2, SSTR3, SSTR4, SSTR5).
SSTR2 group activates GNAI1 group (GNAI1, GNAI2, GNAI3, GNB1, GNB5, GNG4, GNG5, GNG7, GNG10, GNG12, 128815888 [GNG11]).
GNAI1 group inhibits ADCY1 group (ADCY1, ADCY2, ADCY3, ADCY5, ADCY6, ADCY7, ADCY8, ADCY9).
ADCY1 group activates 3',5'-Cyclic AMP.
3',5'-Cyclic AMP activates PRKACB.
CRH activates CRHR2.
CRHR2 activates GNA11 group, GNAI1 group and GNAS group (GNAS, GNB1, GNB5, GNG4, GNG5, GNG7, GNG10, GNG12, 128815888 [GNG11]).
GNAS group activates ADCY1 group.
128813442 [GNRHR] activates GNA11 group and GNAS group.
GHRHR activates GNAS group.
L-Noradrenaline/L-Adrenaline activates ADRA1A/ADRA1B/ADRA1D, ADRA2A/ADRA2C and ADRB1.
ADRB1 activates GNAS group and GNAI1 group.
ADRA2A/ADRA2C activates GNAI1 group.
ADRA1A/ADRA1B/ADRA1D activates GNA11 group.
128817928 [PRH] activates PRLHR/128808635 [PRLHR].
PRLHR/128808635 [PRLHR] activates GNA11 group and GNAI1 group.
HCRTR2 activates GNA11 group and GNAS group.
Dopamine activates DRD1, DRD2/DRD3/DRD4 and the complex of DRD1 + DRD2.
DRD2/DRD3/DRD4 activates GNAI1 group.
DRD1 activates GNAS group.
DRD1 activates GNA11 group.
DRD1 binds DRD2.
AGTR1 activates GNA11 group.
AGTR2 activates GNAI1 group.
GNAI1 group activates NOS1.
128806343 [AVP] activates AVPR1A/AVPR1B.
AVPR1A/AVPR1B activates GNAS group.
128816811 [MCHR1] activates GNA11 group and GNAI1 group.
OXTR activates GNA11 group.
IGF1/IGF2 activates IGF1R.
IGF1R activates IRS1.
IRS1 activates PIK3CB group (PIK3CB, PIK3CA, PIK3CD, PIK3R3, PIK3R2, PIK3R1).
INS activates INSR.
INSR activates IRS1.
PDYN activates OPRD1/OPRK1/OPRM1.
OPRD1/OPRK1/OPRM1 activates GNA11 group and GNAI1 group.
128819893 [GH] activates GHR.
GHR activates JAK2.
JAK2 activates 128819702 [STAT5B].
beta-Endorphin activates OPRD1/OPRK1/OPRM1.
GHSR activates GNAS group and GNA11 group.
CGA activates FSHR.
FSHR activates GNAS group.
3',5'-Cyclic AMP activates RAPGEF3/RAPGEF4.
CGA activates LHCGR.
LHCGR activates GNAS group and GNA11 group.
alpha-Melanotropin/beta-Melanotropin/gamma-Melanotropin activates MC2R/MC4R.
MC2R/MC4R activates GNAS group, GNAI1 group and GNA11 group.
Corticotropin activates MC2R/MC4R.
CCK activates CCKAR.
CCKAR activates GNA11 group and GNA13 group (GNA13, GNB1, GNB5, GNG4, GNG5, GNG7, GNG10, GNG12, 128815888 [GNG11]).
GNA13 group activates RHOA.
GUCY2C activates 3',5'-Cyclic GMP.
PRL/128807617 [PRL] activates PRLR.
PRLR activates JAK2.
JAK2 activates STAT3/128819702 [STAT5B].
Triiodothyronine activates THRB.
VIP activates VIPR1/128817869 [VIPR1].
VIPR1/128817869 [VIPR1] activates GNAS group, GNAI1 group and GNA11 group.
Triiodothyronine activates ITGAV/ITGB3.
ITGAV/ITGB3 activates PLCB1/PLCB4/PLCB2 and SRC.
Thyroxine activates ITGAV/ITGB3.
AMH activates AMHR2.
AMHR2 activates SMAD1/SMAD5.
AMHR2 binds BMPR1A/BMPR1B.
Estradiol-17beta activates ESR1.
ESR1 activates SRC.
SRC activates PIK3CB group.
PTH1R/128819762 [PTH1R] activates GNA11 group and GNAS group.
ADIPOQ activates ADIPOR2/ADIPOR1.
ADIPOR2/ADIPOR1 activates APPL1.
APPL1 activates STK11.
LEP activates LEPR.
LEPR activates JAK2.
MPL activates JAK2.

[Genes]
PIK3CB (128812182): phosphatidylinositol-4,5-bisphosphate 3-kinase catalytic subunit alpha/beta/delta [K00922; EC 2.7.1.153]
PIK3CA (128812445): phosphatidylinositol-4,5-bisphosphate 3-kinase catalytic subunit alpha/beta/delta [K00922; EC 2.7.1.153]
PIK3CD (128818206): phosphatidylinositol-4,5-bisphosphate 3-kinase catalytic subunit alpha/beta/delta [K00922; EC 2.7.1.153]
DIO1 (128811288): type I thyroxine 5'-deiodinase [K01562; EC 1.21.99.4]
PIK3R3 (128811254): phosphoinositide-3-kinase regulatory subunit alpha/beta/delta [K02649]
PIK3R2 (128819196): phosphoinositide-3-kinase regulatory subunit alpha/beta/delta [K02649]
PIK3R1 (128821768): phosphoinositide-3-kinase regulatory subunit alpha/beta/delta [K02649]
ADRA1A (128820092): adrenergic receptor alpha-1A [K04135]
ADRA1B (128815116): adrenergic receptor alpha-1B [K04136]
ADRA1D (128806929): adrenergic receptor alpha-1D [K04137]
ADRA2A (128811094): adrenergic receptor alpha-2A [K04138]
ADRA2C (128806870): adrenergic receptor alpha-2C [K04140]
ADRB1 (128810979): adrenergic receptor beta-1 [K04141]
DRD1 (128815003): dopamine receptor D1 [K04144]
DRD2 (128818041): dopamine receptor D2 [K04145]
DRD3 (128803398): dopamine receptor D3 [K04146]
DRD4 (128809328): dopamine receptor D4 [K04147]
AGTR1 (128812350): angiotensin II receptor type 1 [K04166]
AGTR2 (128814214): angiotensin II receptor type 2 [K04167]
CCKAR (128806439): cholecystokinin A receptor [K04194]
MC2R (128811913): melanocortin 2 receptor [K04200]
MC4R (128809176): melanocortin 4 receptor [K04202]
OPRD1 (128819080): delta-type opioid receptor [K04213]
OPRK1 (128807679): kappa-type opioid receptor [K04214]
OPRM1 (128805569): mu-type opioid receptor [K04215]
SSTR2 (128816935): somatostatin receptor 2 [K04218]
SSTR3 (128807579): somatostatin receptor 3 [K04219]
SSTR4 (128804658): somatostatin receptor 4 [K04220]
SSTR5 (128815374): somatostatin receptor 5 [K04221]
AVPR1A (128807636): arginine vasopressin receptor 1A [K04226]
AVPR1B (128818744): arginine vasopressin receptor 1B [K04227]
OXTR (128813927): oxytocin receptor [K04229]
HCRTR2 (128805501): hypocretin (orexin) receptor 2 [K04239]
FSHR (128804973): follicle stimulating hormone receptor [K04247]
LHCGR (128805000): lutropin-choriogonadotropic hormone receptor [K04248]
128813442: gonadotropin-releasing hormone II receptor-like [K04280]
TRHR (128809340): thyrotropin-releasing hormone receptor [K04282]
128816069: thyrotropin-releasing hormone receptor [K04282]
GHSR (128812133): growth hormone secretagogue receptor [K04284]
128808635: prolactin releasing hormone receptor [K04314]
PRLHR (128811064): prolactin releasing hormone receptor [K04314]
128816811: melanin-concentrating hormone receptor 1 [K04320]
PRKACB (128811337): protein kinase A [K04345; EC 2.7.11.11]
GNG12 (128811150): guanine nucleotide-binding protein G(I)/G(S)/G(O) subunit gamma-12 [K04347]
RAPGEF4 (128809669): Rap guanine nucleotide exchange factor 4 [K04351]
JAK2 (128822070): Janus kinase 2 [K04447; EC 2.7.10.2]
RHOA (128813882): Ras homolog gene family, member A [K04513]
INS (128809330): insulin [K04526]
INSR (128819242): insulin receptor [K04527; EC 2.7.10.1]
GNB1 (128818234): guanine nucleotide-binding protein G(I)/G(S)/G(T) subunit beta-1 [K04536]
GNB5 (128813568): guanine nucleotide-binding protein subunit beta-5 [K04539]
GNG4 (128805031): guanine nucleotide-binding protein G(I)/G(S)/G(O) subunit gamma-4 [K04541]
GNG5 (128811526): guanine nucleotide-binding protein G(I)/G(S)/G(O) subunit gamma-5 [K04542]
GNG7 (128819408): guanine nucleotide-binding protein G(I)/G(S)/G(O) subunit gamma-7 [K04543]
GNG10 (128821570): guanine nucleotide-binding protein G(I)/G(S)/G(O) subunit gamma-10 [K04545]
128815888: guanine nucleotide-binding protein G(I)/G(S)/G(O) subunit gamma-11 [K04546]
CRHR2 (128806502): corticotropin releasing hormone receptor 2 [K04579]
GHRHR (128808950): growth hormone releasing hormone receptor [K04584]
PTH1R (128814745): parathyroid hormone receptor 1 [K04585]
128819762: parathyroid hormone receptor 1 [K04585]
VIPR1 (128817807): vasoactive intestinal peptide receptor 1 [K04589]
128817869: vasoactive intestinal peptide receptor 1 [K04589]
GNAI1 (128807395): guanine nucleotide-binding protein G(i) subunit alpha [K04630]
GNAI2 (128813922): guanine nucleotide-binding protein G(i) subunit alpha [K04630]
GNAI3 (128818824): guanine nucleotide-binding protein G(i) subunit alpha [K04630]
GNAS (128815701): guanine nucleotide-binding protein G(s) subunit alpha [K04632]
128821385: guanine nucleotide-binding protein G(q) subunit alpha isoform X1 [K04634]
GNA11 (128819250): guanine nucleotide-binding protein subunit alpha-11 [K04635]
GNA13 (128816813): guanine nucleotide-binding protein subunit alpha-13 [K04639]
AMH (128819453): anti-mullerian hormone [K04665]
AMHR2 (128821087): anti-mullerian hormone receptor type-2 [K04672; EC 2.7.11.30]
BMPR1A (128811106): bone morphogenetic protein receptor type-1A [K04673; EC 2.7.11.30]
SMAD1 (128806604): mothers against decapentaplegic homolog 1 [K04676]
STAT3 (128819703): signal transducer and activator of transcription 3 [K04692]
LEPR (128811814): leptin receptor [K05062]
GHR (128821703): growth hormone receptor [K05080]
PRLR (128821776): prolactin receptor [K05081]
MPL (128811229): thrombopoietin receptor [K05082]
IGF1R (128813262): insulin-like growth factor 1 receptor [K05087; EC 2.7.10.1]
CCK (128811660): cholecystokinin [K05226]
SST (128812127): somatostatin [K05237]
128806343: arginine vasopressin [K05242]
CRH (128812468): corticotropin-releasing hormone [K05256]
GCG (128810117): glucagon [K05259]
VIP (128805072): vasoactive intestinal peptide [K05264]
MLNR (128803527): motilin receptor [K05266]
128817928: prolactin-releasing peptide [K05269]
LEP (128807073): leptin [K05424]
128819893: growth hormone [K05438]
128807617: prolactin [K05439]
PRL (128811772): prolactin [K05439]
IGF1 (128807366): insulin-like growth factor 1 [K05459]
SRC (128815840): tyrosine-protein kinase Src [K05704; EC 2.7.10.2]
PLCB1 (128804471): phosphatidylinositol phospholipase C, beta [K05858; EC 3.1.4.11]
PLCB4 (128804472): phosphatidylinositol phospholipase C, beta [K05858; EC 3.1.4.11]
PLCB2 (128808622): phosphatidylinositol phospholipase C, beta [K05858; EC 3.1.4.11]
ITGAV (128809877): integrin alpha V [K06487]
ITGB3 (128819824): integrin beta 3 [K06493]
ADIPOQ (128812067): adiponectin [K07296]
ADIPOR2 (128807779): adiponectin receptor [K07297]
ADIPOR1 (128818515): adiponectin receptor [K07297]
STK11 (128819335): serine/threonine-protein kinase 11 [K07298; EC 2.7.11.1]
PRKG1 (128810643): cGMP-dependent protein kinase 1 [K07376; EC 2.7.11.12]
RAPGEF3 (128821297): Rap guanine nucleotide exchange factor 3 [K08014]
ADCY1 (128805454): adenylate cyclase 1 [K08041; EC 4.6.1.1]
ADCY2 (128804015): adenylate cyclase 2 [K08042; EC 4.6.1.1]
ADCY3 (128802827): adenylate cyclase 3 [K08043; EC 4.6.1.1]
ADCY5 (128810133): adenylate cyclase 5 [K08045; EC 4.6.1.1]
ADCY6 (128822814): adenylate cyclase 6 [K08046; EC 4.6.1.1]
ADCY7 (128812804): adenylate cyclase 7 [K08047; EC 4.6.1.1]
ADCY8 (128815719): adenylate cyclase 8 [K08048; EC 4.6.1.1]
ADCY9 (128815288): adenylate cyclase 9 [K08049; EC 4.6.1.1]
SLC16A10 (128805320): MFS transporter, MCT family, solute carrier family 16 (monocarboxylic acid transporters), member 10 [K08187]
THRB (128810138): thyroid hormone receptor beta [K08362]
CGA (128805850): glycoprotein hormones alpha chain [K08522]
ESR1 (128804843): estrogen receptor alpha [K08550]
APPL1 (128813668): DCC-interacting protein 13 alpha [K08733]
128807172: solute carrier organic anion transporter family, member 1C [K08747]
SLCO1C1 (128807351): solute carrier organic anion transporter family, member 1C [K08747]
128819702: signal transducer and activator of transcription 5B [K11224]
GUCY2C (128807691): heat-stable enterotoxin receptor [K12320; EC 4.6.1.2]
NPR1 (128820583): atrial natriuretic peptide receptor 1 [K12323; EC 4.6.1.2]
NPPC (128811906): natriuretic peptide C [K12336]
NOS1 (128816388): nitric-oxide synthase, brain [K13240; EC 1.14.13.39]
BMPR1B (128806099): bone morphogenetic protein receptor type-1B [K13578; EC 2.7.11.30]
IGF2 (128809450): insulin-like growth factor 2 [K13769]
SLC40A1 (128810313): solute carrier family 40 (iron-regulated transporter), member 1 [K14685]
HEPHL1 (128803461): hephaestin [K14735; EC 1.16.3.1]
HEPH (128814403): hephaestin [K14735; EC 1.16.3.1]
PDYN (128815724): proenkephalin B (prodynorphin) [K15840]
IRS1 (128812214): insulin receptor substrate 1 [K16172]
SMAD5 (128814872): mothers against decapentaplegic homolog 5 [K16790]
PRKG2 (128806207): cGMP-dependent protein kinase 2 [K19477; EC 2.7.11.12]
